Target: CTSZ
Organism: Homo sapiens
Evidence: text mining, prediction, high-throughput screens or automatic expansion of pathway diagrams; not curated as such by hand
Identifier: Q9UBR2
Protein name: Cathepsin Z

Text-mined or predicted regulation:
1. Transcription factors without a cited paper, each regulates transcription of CTSZ: BATF, EBF1, TCF4 [ENCODE-proximal]; CEBPA [ARACNe-GTEx, PAZAR, DoRothEA confidence D]; EGR1, ESR1, HNF4A, MITF, SOX2, STAT1, TFAP2C, VDR [PAZAR, DoRothEA confidence D]; SPI1 [ARACNe-GTEx, ENCODE-proximal, PAZAR, DoRothEA confidence D]